L-isoleucine biosynthesis in Neolewinella xylanilytica

Class: Amino-acid biosynthesis. Proteins placed by automatic annotation (unreviewed entries).

Sub-pathway: 2-oxobutanoate from L-threonine
Step 1 of 1: threonine ammonia-lyase (EC 4.3.1.19). Genes: ilvA (CLV84_3595, A0A2S6I678)
  L-threonine = 2-oxobutanoate + NH4(+) [RHEA:22108]

Sub-pathway: L-isoleucine from 2-oxobutanoate
Step 1 of 4: acetolactate synthase (EC 2.2.1.6). Genes: CLV84_3262 (A0A2S6I587), CLV84_3261 (A0A2S6I5B0)
  2 pyruvate + H(+) = (2S)-2-acetolactate + CO2 [RHEA:25249]
Step 3 of 4: dihydroxy-acid dehydratase (EC 4.2.1.9). Genes: ilvD (CLV84_3260, A0A2S6I584)
  (2R,3R)-2,3-dihydroxy-3-methylpentanoate = (S)-3-methyl-2-oxopentanoate + H2O [RHEA:27694]
  (2R)-2,3-dihydroxy-3-methylbutanoate = 3-methyl-2-oxobutanoate + H2O [RHEA:24809]
Step 4 of 4: branched-chain-amino-acid transaminase (EC 2.6.1.42). Genes: CLV84_1613 (A0A2S6IAV9)
  L-leucine + 2-oxoglutarate = 4-methyl-2-oxopentanoate + L-glutamate [RHEA:18321]
  L-valine + 2-oxoglutarate = 3-methyl-2-oxobutanoate + L-glutamate [RHEA:24813]
  L-isoleucine + 2-oxoglutarate = (S)-3-methyl-2-oxopentanoate + L-glutamate [RHEA:24801]

Not placed at a step:
Other members. Genes: CLV84_3603 (A0A2S6I685)
